Propanoate degradation in Marinobacterium iners DSM 11526

Class: Organic acid metabolism. Proteins placed by automatic annotation (unreviewed entries).

Member: aconitate hydratase (EC 4.2.1.3); 2-methylisocitrate dehydratase (EC 4.2.1.99). Genes: SAMN02745729_10255 (A0A1H3ZIR5)
  citrate = D-threo-isocitrate [RHEA:10336]
  (2S,3R)-3-hydroxybutane-1,2,3-tricarboxylate = 2-methyl-cis-aconitate + H2O [RHEA:17941]
Member: methylisocitrate lyase (EC 4.1.3.30). Genes: prpB (SAMN02745729_103178, A0A1H4B652)
  (2S,3R)-3-hydroxybutane-1,2,3-tricarboxylate = pyruvate + succinate [RHEA:16809]
